One subsystem of ecModel (Yeast-Species-GEMs, ec_Eremothecium_sinecaudum_GEM), a genome-scale metabolic model of Eremothecium sinecaudum: 24 reactions and 9 genes.

1. aldehyde dehydrogenase (3-aminopropanal, NAD), EC 1.2.1.3
   3-aminopropanal + H2O + NAD => beta-alanine + 2 H+ + NADH  (cytoplasm)
   Genes: ALD3 or ALD2

2. aldehyde dehydrogenase (phenylacetaldehyde, NAD), EC 1.2.1.3
   H2O + NAD + phenylacetaldehyde => 2 H+ + NADH + phenylacetic acid  (cytoplasm)
   Genes: ALD3 or ALD2

3. acetaldehyde dehydrogenase, EC 1.2.1.3
   acetaldehyde + H2O + NAD => acetate + H+ + NADH  (cytoplasm)
   Genes: ALD2 or ALD5 or ALD4

4. 2-aminoadipate transaminase, EC 2.6.1.39, 2.6.1.57, 2.6.1.7
   2-oxoadipic acid + L-glutamate => 2-oxoglutarate + L-2-aminoadipate  (cytoplasm)
   Genes: ARO8 or BNA3

5. phenylalanine transaminase, EC 2.6.1.39, 2.6.1.57
   2-oxoglutarate + L-phenylalanine => keto-phenylpyruvate + L-glutamate  (cytoplasm)
   Genes: ARO8

6. phenylalanine transaminase (reversible), EC 2.6.1.39, 2.6.1.57
   keto-phenylpyruvate + L-glutamate => 2-oxoglutarate + L-phenylalanine  (cytoplasm)
   Genes: ARO8

7. tryptophan transaminase, EC 2.6.1.39, 2.6.1.57
   2-oxoglutarate + L-tryptophan => indole-3-pyruvate + L-glutamate  (cytoplasm)
   Genes: ARO8

8. histidinol-phosphate transaminase, EC 2.6.1.9
   3-(imidazol-4-yl)-2-oxopropyl dihydrogen phosphate + L-glutamate => 2-oxoglutarate + L-histidinol phosphate  (cytoplasm)
   Genes: HIS5

9. 2-aminoadipate transaminase (reversible), EC 2.6.1.39, 2.6.1.57, 2.6.1.7
   2-oxoglutarate + L-2-aminoadipate => 2-oxoadipic acid + L-glutamate  (cytoplasm)
   Genes: ARO8 or BNA3

10. tyrosine transaminase, EC 2.6.1.39, 2.6.1.57
   3-(4-hydroxyphenyl)pyruvate + L-glutamate => 2-oxoglutarate + L-tyrosine  (cytoplasm)
   Genes: ARO8

11. tyrosine transaminase (reversible), EC 2.6.1.39, 2.6.1.57
   2-oxoglutarate + L-tyrosine => 3-(4-hydroxyphenyl)pyruvate + L-glutamate  (cytoplasm)
   Genes: ARO8

12. aspartate transaminase (reversible) (arm)
   L-glutamate + oxaloacetate => pmet_r_0216_REV  (cytoplasm)
   Genes: AAT2 or AAT1

13. aspartate transaminase (reversible) (No1)
   4.8393e-07 prot_A0A0X8HUJ6 + pmet_r_0216_REV => 2-oxoglutarate + L-aspartate  (cytoplasm)
   Genes: AAT2

14. aspartate transaminase (arm)
   2-oxoglutarate + L-aspartate => pmet_r_0216  (cytoplasm)
   Genes: AAT2 or AAT1

15. aspartate transaminase (No1)
   pmet_r_0216 + 8.6266e-07 prot_A0A0X8HUJ6 => L-glutamate + oxaloacetate  (cytoplasm)
   Genes: AAT2

16. aspartate transaminase (No2)
   pmet_r_0216 + 8.6266e-07 prot_A0A125RDX8 => L-glutamate + oxaloacetate  (cytoplasm)
   Genes: AAT1

17. L-erythro-4-hydroxyglutamate:2-oxoglutarate aminotransferase (No1)
   2-oxoglutarate + erythro-4-hydroxy-L-glutamic acid + 8.6266e-07 prot_A0A0X8HUJ6 => 4-hydroxy-2-oxoglutarate + L-glutamate  (cytoplasm)
   Genes: AAT2

18. aspartate transaminase (reversible) (No2)
   4.8393e-07 prot_A0A125RDX8 + pmet_r_0216_REV => 2-oxoglutarate + L-aspartate  (cytoplasm)
   Genes: AAT1

19. aspartate transaminase, EC 2.6.1.1
   L-glutamate + oxaloacetate => 2-oxoglutarate + L-aspartate  (mitochondrion)
   Genes: AAT1

20. L-erythro-4-hydroxyglutamate:2-oxoglutarate aminotransferase, EC 2.6.1.1
   2-oxoglutarate + erythro-4-hydroxy-L-glutamic acid => 4-hydroxy-2-oxoglutarate + L-glutamate  (mitochondrion)
   Genes: AAT1

21. aspartate transaminase (No1)
   2-oxoglutarate [peroxisome] + L-aspartate [peroxisome] + 8.6266e-07 prot_A0A0X8HUJ6 [cytoplasm] => L-glutamate [peroxisome] + oxaloacetate [peroxisome]
   Genes: AAT2

22. tyrosine transaminase (No1)
   3-(4-hydroxyphenyl)pyruvate [peroxisome] + L-glutamate [peroxisome] + 4.1459e-07 prot_A0A0X8HUJ6 [cytoplasm] => 2-oxoglutarate [peroxisome] + L-tyrosine [peroxisome]
   Genes: AAT2

23. L-erythro-4-hydroxyglutamate:2-oxoglutarate aminotransferase (No1)
   2-oxoglutarate [peroxisome] + erythro-4-hydroxy-L-glutamic acid [peroxisome] + 8.6266e-07 prot_A0A0X8HUJ6 [cytoplasm] => 4-hydroxy-2-oxoglutarate [peroxisome] + L-glutamate [peroxisome]
   Genes: AAT2

24. aspartate transaminase (reversible) (No1)
   L-glutamate [peroxisome] + oxaloacetate [peroxisome] + 4.8393e-07 prot_A0A0X8HUJ6 [cytoplasm] => 2-oxoglutarate [peroxisome] + L-aspartate [peroxisome]
   Genes: AAT2

Genes: ARO8, BNA3, ALD3, ALD2, AAT1, HIS5, ALD5, ALD4, AAT2

Subsystem: Phenylalanine metabolism